ZNF558: predicted functional interactions
Reactome functional interaction network. Organism: Homo sapiens.

ZNF558 has a predicted functional interaction (classifier score) with SCRT1 (0.89), SP5 (0.89), TSC22D4 (0.91), VEZF1 (0.89), YY2 (0.89), ZBTB11 (0.91), ZBTB3 (0.89), ZBTB40 (0.89), ZBTB41 (0.89), ZBTB42 (0.89), ZBTB47 (0.89), ZBTB7B (0.89), ZBTB8B (0.89), ZIM3 (0.89), ZKSCAN8 (0.88), ZNF100 (0.91), ZNF101 (0.89), ZNF114 (0.89), ZNF132 (0.89), ZNF14 (0.91), ZNF140 (0.89), ZNF141 (0.88), ZNF142 (0.89), ZNF169 (0.92), ZNF174 (0.88), ZNF181 (0.88), ZNF182 (0.91), ZNF195 (0.90), ZNF202 (0.89), ZNF213 (0.89), ZNF221 (0.89), ZNF222 (0.89), ZNF223 (0.89), ZNF226 (0.90), ZNF23 (0.89), ZNF233 (0.89), ZNF248 (0.90), ZNF251 (0.89), ZNF253 (0.91), ZNF254 (0.89), ZNF257 (0.89), ZNF273 (0.91), ZNF275 (0.89), ZNF28 (0.89), ZNF287 (0.89), ZNF304 (0.89), ZNF311 (0.89), ZNF32 (0.89), ZNF322 (0.89), ZNF329 (0.89), ZNF331 (0.89), ZNF333 (0.90), ZNF334 (0.89), ZNF337 (0.89), ZNF341 (0.89), ZNF343 (0.91), ZNF354A (0.90), ZNF354B (0.91), ZNF358 (0.89), ZNF37A (0.89), ZNF383 (0.92), ZNF396 (0.89), ZNF397 (0.91), ZNF408 (0.92), ZNF418 (0.89), ZNF429 (0.89), ZNF430 (0.91), ZNF431 (0.88), ZNF433 (0.89), ZNF44 (0.89), ZNF440 (0.89), ZNF441 (0.89), ZNF442 (0.89), ZNF443 (0.88), ZNF449 (0.88), ZNF460 (0.91), ZNF461 (0.89), ZNF471 (0.88), ZNF479 (0.89), ZNF48 (0.89), ZNF480 (0.89), ZNF486 (0.91), ZNF491 (0.89), ZNF492 (0.89), ZNF500 (0.89), ZNF502 (0.89), ZNF506 (0.88), ZNF512 (0.88), ZNF514 (0.89), ZNF517 (0.89), ZNF519 (0.88), ZNF528 (0.89), ZNF534 (0.89), ZNF546 (0.90), ZNF548 (0.89), ZNF549 (0.89), ZNF554 (0.89), ZNF556 (0.89), ZNF561 (0.89), ZNF562 (0.89), ZNF563 (0.89), ZNF566 (0.89), ZNF57 (0.89), ZNF571 (0.89), ZNF575 (0.89), ZNF577 (0.88), ZNF584 (0.89), ZNF594 (0.89), ZNF596 (0.89), ZNF597 (0.89), ZNF605 (0.89), ZNF610 (0.89), ZNF611 (0.89), ZNF613 (0.89), ZNF614 (0.89), ZNF615 (0.88), ZNF619 (0.89), ZNF621 (0.90), ZNF625 (0.89), ZNF626 (0.91), ZNF627 (0.90), ZNF628 (0.89), ZNF630 (0.89), ZNF652 (0.91), ZNF653 (0.89), ZNF658 (0.89), ZNF660 (0.89), ZNF664 (0.91), ZNF669 (0.89), ZNF670 (0.89), ZNF671 (0.88), ZNF676 (0.89), ZNF679 (0.89), ZNF680 (0.89), ZNF681 (0.89), ZNF682 (0.91), ZNF687 (0.89), ZNF689 (0.89), ZNF692 (0.91), ZNF696 (0.89), ZNF697 (0.89), ZNF700 (0.89), ZNF707 (0.89), ZNF709 (0.89), ZNF713 (0.89), ZNF714 (0.89), ZNF716 (0.89), ZNF718 (0.89), ZNF721 (0.89), ZNF730 (0.89).
ZNF558 has a predicted functional interaction (classifier score) with ZNF732 (0.89), ZNF736 (0.89), ZNF737 (0.89), ZNF75A (0.89), ZNF761 (0.91), ZNF765 (0.90), ZNF778 (0.89), ZNF780B (0.88), ZNF785 (0.92), ZNF79 (0.89), ZNF791 (0.91), ZNF793 (0.92), ZNF799 (0.88), ZNF823 (0.89), ZNF829 (0.89), ZNF84 (0.91), ZNF841 (0.89), ZNF844 (0.89), ZNF85 (0.88), ZNF875 (0.92), ZNF878 (0.89), ZNF883 (0.89), ZNF98 (0.89), ZSCAN23 (0.89), ZSCAN25 (0.88), ZSCAN29 (0.89), ZSCAN30 (0.89), ZSCAN31 (0.89), ZSCAN4 (0.91).